EMBL GEMs Dethiosulfatarculus sandiegensis SPR: Exchange and demand reactions
Organism: Dethiosulfatarculus sandiegensis SPR
167 reactions.

Boundary reactions, extracellular space, both ways: (S)-Propane-1,2-diol; D-Glucose; H2O; H+; 2-Phosphoglycolate; L-Leucine; 3-Methylbutanoic acid; L-alanine-D-glutamate-meso-2,6-diaminoheptanedioate; 4-Aminobenzoate; 4-Hydroxybenzaldehyde; L-Alanine; Chloride; L-Arabinose; Acetaldehyde; Acetate; Phosphate; Adenosine; Inosine; Ammonium; Agmatine; 2-Oxoglutarate; L-Malate; D-Alanyl-D-alanine; L-Asparagine; D-Alanine; L-Glutamine; Glycine; L-Threonine; L-Arginine; Cys-Gly; Maltose; D Arabinose; Fe3+; L-Lysine; Ornithine; L-Aspartate; Arsenite; Arsenate; Potassium; L-Proline; Methanol; R R 2 3 Butanediol; Butyrate (n-C4:0); Benzaldehyde; Benzoate; Calcium; Choline sulfate; Citrate; Magnesium; Mn2+; Co2+; Zinc; Succinate; Formate; Oxalate; CO2; Cytosine; Cu2+; Cu+; O2; L-Glutamate; Cytidine; Deoxyadenosine; Decanoate (n-C10:0); Deoxycytidine; Dodecanoate (n-C12:0); 2-Dehydro-3-deoxy-D-gluconate; D-Lactate; Deoxyuridine; Phosphoethanolamine KDO(2)-lipid (A); D-Galacturonate; Hexadecanoate (n-C16:0); Hexadecenoate (n-C16:1); Octadecanoate (n-C18:0); Octadecenoate (n-C18:1); Tetradecanoate (n-C14:0); Ethanolamine; Ethanol; H2; Fe2+; Enterochelin; Fe-enterobactin; D-Fructose; Fumarate; Sn-Glycero-3-phosphocholine; Sn-Glycero-3-phospho-1-inositol; Glycerophosphoserine; D-Galactose; L-Galactonate; D Galactarate; D-Galactarate; Reduced glutathione; D-Glucuronate; Glycerol 3-phosphate; D-Glyceraldehyde; Glycine betaine; Glycerol 2-phosphate; Glycolate; Glycerol; 3-hydroxy tetradecanoate (n-C14:0); 4-Amino-4-deoxy-L-arabinose modified core oligosaccharide lipid A (G. metallireducens, variant 1); 4-Amino-4-deoxy-L-arabinose modified core oligosaccharide lipid B (G. metallireducens, variant 1); 4-Amino-4-deoxy-L-arabinose modified core oligosaccharide lipid A (G. metallireducens, variant 2); Guanosine; Guanine; Hydrogen sulfide; Protoheme; L-Histidine; 4-Hydroxyphenylacetate; Hypoxanthine; Hexanoate (n-C6:0); Indole 3 acetaldehyde; L-Isoleucine; Indole; Myo-Inositol; KDO(2)-lipid IV(A); KDO(2)-lipid IV(B); KDO(2)-lipid (A); KDO(2)-lipid (B); L-Lactate; Maltoheptaose; D-Mannose 1-phosphate; L-Methionine; Molybdate; Undecaprenyl diphosphate; Nitrogen; Nicotinate; Nitrite; Nitrate; Nitric oxide; Uridine; Undecaprenyl diphosphate galactose-rhamnose-mannose-abequose-acetyl; Octanoate (n-C8:0); Phenylacetic acid; Phenol; (R)-Pantothenate; Propionate (n-C3:0); L-Prolinylglycine; Putrescine; Pyruvate; Sulfate; L-Tyrosine; L-Valine; Spermidine; Urea; D-Ribose; Salmochelin-S4-Fe-III; Salmochelin-S4; Sulfite; Sulfur.
Boundary reactions, extracellular space, both ways: Thiamin; Thymidine; Toluene; Trehalose; Tetradecenoate (n-C14:1); Undecaprenyl phosphate; Vanillin; Vanillate; Xanthine; Xanthosine; D-Xylose.
Boundary reactions, cytosol, leaves the system: 2-Octaprenyl-6-hydroxyphenol; 4-Hydroxy-benzyl alcohol; 5'-deoxyribose; Bis-molybdopterin guanine dinucleotide; Lipoate (protein bound); Siroheme.